# RNA processing > RNA surveillance > exosome complex > associated co-factor activities > Nuclear Exosome Targeting (NEXT) activation complex

Organism: Tarenaya hassleriana
Source: MapMan bin assignment (PLAZA 5.0)

RNA processing > RNA surveillance > exosome complex > associated co-factor activities > Nuclear Exosome Targeting (NEXT) activation complex > RNA helicase component MTR4/HEN2 (3):
THA.LOC104808911, THA.LOC104809621, THA.LOC104815315

RNA processing > RNA surveillance > exosome complex > associated co-factor activities > Nuclear Exosome Targeting (NEXT) activation complex > component RBM7 (1):
THA.LOC104815789

RNA processing > RNA surveillance > exosome complex > associated co-factor activities > Nuclear Exosome Targeting (NEXT) activation complex > component ZCCHC8 (2):
THA.LOC104805556, THA.LOC104822697

Identifier: 16.4.1.2.3
Parent bin: RNA processing > RNA surveillance > exosome complex > associated co-factor activities
Child terms with annotated genes: RNA processing > RNA surveillance > exosome complex > associated co-factor activities > Nuclear Exosome Targeting (NEXT) activation complex > RNA helicase component MTR4/HEN2 (3); RNA processing > RNA surveillance > exosome complex > associated co-factor activities > Nuclear Exosome Targeting (NEXT) activation complex > component RBM7 (1); RNA processing > RNA surveillance > exosome complex > associated co-factor activities > Nuclear Exosome Targeting (NEXT) activation complex > component ZCCHC8 (2)
